RNA polymerase - Lacibacter sediminis
KEGG pathway lacs03020
Organism: Lacibacter sediminis (Prokaryotes > Bacteria > Bacteroidota > Lacibacter)
Projected from a reference pathway through KEGG orthologs, so not all of it need apply to this organism.
Class: Genetic Information Processing > Transcription

## Genes
- rpoB (H4075_06475): DNA-directed RNA polymerase subunit beta [K03043; EC 2.7.7.6]
- rpoC (H4075_06480): DNA-directed RNA polymerase subunit beta' [K03046; EC 2.7.7.6]
- H4075_04620: DNA-directed RNA polymerase subunit alpha [K03040; EC 2.7.7.6]
